L-cysteine biosynthesis in Neotabrizicola shimadae

Class: Amino-acid biosynthesis. Proteins placed by automatic annotation (unreviewed entries).

Sub-pathway: L-cysteine from L-serine
Step 1 of 2: serine O-acetyltransferase (EC 2.3.1.30). Genes: cysE (JO391_05085, A0A8G0ZT13)
  L-serine + acetyl-CoA = O-acetyl-L-serine + CoA [RHEA:24560]
